A KEGG organism pathway
Organism: Citrobacter enshiensis (Prokaryotes > Bacteria > Enterobacteria > Citrobacter)
The steps and any description are KEGG's general ones. This genome's genes are matched to them by orthology.

[Reactions]
* 5-Oxoproline => L-Glutamate. ATP + 5-Oxoproline + 2 H2O <=> ADP + Orthophosphate + L-Glutamate (R00251, EC 3.5.2.9). Catalysed by 5-oxoprolinase (ATP-hydrolysing) subunit A: pxpA (P2W74_16045); 5-oxoprolinase (ATP-hydrolysing) subunit B: pxpB (P2W74_16055); 5-oxoprolinase (ATP-hydrolysing) subunit C: P2W74_16050.
* Glutathione => Cys-Gly + L-Glutamate. Glutathione + H2O <=> Cys-Gly + L-Glutamate (R00494, EC 3.4.19.13). Catalysed by gamma-glutamyltranspeptidase / glutathione hydrolase: ggt (P2W74_01260).
* Glutathione + L-Amino acid => (5-L-Glutamyl)-L-amino acid + Cys-Gly. Glutathione + L-Amino acid <=> Cys-Gly + (5-L-Glutamyl)-L-amino acid (R01262, EC 2.3.2.2). Catalysed by gamma-glutamyltranspeptidase / glutathione hydrolase: ggt.
* R-S-Glutathione => R-S-Cysteinylglycine + L-Glutamate. R-S-Glutathione + H2O <=> R-S-Cysteinylglycine + L-Glutamate (R03916, EC 2.3.2.2). Catalysed by gamma-glutamyltranspeptidase / glutathione hydrolase: ggt.
* Glutathione <=> Cys-Gly + 5-Oxoproline (R11861, EC 4.3.2.7). Catalysed by glutathione-specific gamma-glutamylcyclotransferase: P2W74_10525.

This pathway is Glutathione metabolism - Citrobacter enshiensis.
KEGG pathway cens00480
Class: Metabolism > Metabolism of other amino acids

[Modules complete in this genome]
* Glutathione biosynthesis, glutamate => glutathione (M00118)
